Prephenate biosynthesis in Aeromonas lusitana

Class: Metabolic intermediate biosynthesis. Proteins placed by automatic annotation (unreviewed entries).

Other members. Genes: tyrA (CUC44_08520, A0A2M8HAG9)
